Protein homeostasis > autophagy > phagophore expansion > ATG8-binding cargo receptor activities > cargo receptor protein (NBR1)
Asparagus officinalis, MapMan bin assignment (PLAZA 5.0)

Identifier: 19.3.3.1.2
Parent bin: Protein homeostasis > autophagy > phagophore expansion > ATG8-binding cargo receptor activities

Genes assigned to this bin (2):
- evm.TU.AsparagusV1_09.1669.V1.1
- evm.TU.AsparagusV1_09.1668.V1.1
